Organism: Deinococcus cellulosilyticus NBRC 106333 = KACC 11606. Proteins placed by automatic annotation (unreviewed entries).

Member: glycerol-3-phosphate dehydrogenase [NAD(P)(+)] (EC 1.1.1.94); glycerol-3-phosphate dehydrogenase (NAD(+)) (EC 1.1.1.8). Genes: gpsA (DC3_26040, A0A511N294)
  sn-glycerol 3-phosphate + NAD(+) = dihydroxyacetone phosphate + NADH + H(+) [RHEA:11092]
  sn-glycerol 3-phosphate + NADP(+) = dihydroxyacetone phosphate + NADPH + H(+) [RHEA:11096]

Pathway: glycerophospholipid metabolism (membrane lipid metabolism) in Deinococcus cellulosilyticus NBRC 106333 = KACC 11606.
